Cobalamine/B12 biosynthesis in Asticcacaulis excentricus CB 48 CS 48

Genome GCF_000175215.2 (Alphaproteobacteria); 3 of 24 orthologous groups present.

- CysG, Uroporphyrinogen-III C-methyltransferase (COG0007; EC 2.1.1.107): ASTEX_RS10425 (WP_013479588.1, 465 aa)
  uroporphyrinogen III + 2 S-adenosyl-L-methionine = precorrin-2 + 2 S-adenosyl-L-homocysteine + H(+)
- CobT2, Cobalamin biosynthesis cobaltochelatase CobT subunit (COG4547; EC 6.6.1.2): ASTEX_RS05375 (WP_013478595.1, 621 aa)
  hydrogenobyrinate a,c-diamide + Co(2+) + ATP + H2O = cob(II)yrinate a,c diamide + ADP + phosphate + 5 H(+)
- PduO, Cob(II)alamin adenosyltransferase (COG2096; EC 2.5.1.17): ASTEX_RS02435 (WP_013478024.1, 189 aa)
  (1) 2 cob(II)alamin + reduced [electron-transfer flavoprotein] + 2 ATP = 2 adenosylcob(III)alamin + 2 triphosphate + oxidized [electron-transfer flavoprotein] + 3 H(+). (2) 2 cob(II)yrinate a,c diamide + reduced [electron-transfer flavoprotein] + 2 ATP = 2 adenosylcob(III)yrinate a,c-diamide + 2 triphosphate + oxidized [electron-transfer flavoprotein] + 3 H(+)
Not found in this genome: CobF (COG2243), CobJ (COG1010), CobM (COG2875), CobK (COG2099), CobL (COG2241), CobL (COG2242), CobH (COG2082), CobB (COG1797), CobN (COG1429), BtuR (COG2109), CobQ (COG1492), CbiB (COG1270), CobY (COG2266), CobU (COG2087), CobS (COG0368), CbiK (COG4822), SirB (COG2138), CbiG (COG2073), CbiD (COG1903), CobT (COG2038), CbiZ (COG1865)
